# Cell cycle organisation > germline development > male germ cell division

Organism: Vaccinium macrocarpon
Source: MapMan bin assignment (PLAZA 5.0)

Cell cycle organisation > germline development > male germ cell division > transcription factor (DUO1) (2):
vmacro21046, vmacro14140

Cell cycle organisation > germline development > male germ cell division > regulatory factor (DAZ) (1):
vmacro17301

Cell cycle organisation > germline development > male germ cell division > regulatory factor (DUO3) (1):
vmacro21934

Cell cycle organisation > germline development > male germ cell division > E3 ubiquitin protein ligase (APD) (3):
vmacro02959, vmacro04576, vmacro08875

Identifier: 13.7.1
Parent bin: Cell cycle organisation > germline development
Child terms with annotated genes: Cell cycle organisation > germline development > male germ cell division > transcription factor (DUO1) (2); Cell cycle organisation > germline development > male germ cell division > regulatory factor (DAZ) (1); Cell cycle organisation > germline development > male germ cell division > regulatory factor (DUO3) (1); Cell cycle organisation > germline development > male germ cell division > E3 ubiquitin protein ligase (APD) (3)
